# Tbx19
Organism: Mus musculus (translated from human by orthology)
Identifier: Q99ME7
Protein name: T-box transcription factor TBX19

Regulation collected from pathway and interaction resources:
1. Ar (Androgen receptor) regulates transcription of Tbx19 [HTRIdb; PMID 20610535]
2. Foxp3 (Forkhead box protein P3) regulates transcription of Tbx19 [HTRIdb; PMID 20554955]